AMP biosynthesis via de novo pathway in Filobacillus milosensis

Class: Purine metabolism. Proteins placed by automatic annotation (unreviewed entries).

Sub-pathway: AMP from IMP
Step 1 of 2: adenylosuccinate synthase (EC 6.3.4.4). Genes: purA (E3U55_09920, A0A4Y8IM92)
  IMP + L-aspartate + GTP = N(6)-(1,2-dicarboxyethyl)-AMP + GDP + phosphate + 2 H(+) [RHEA:15753]
Step 2 of 2: adenylosuccinate lyase (EC 4.3.2.2). Genes: purB (E3U55_12895, A0A4Y8II75)
  N(6)-(1,2-dicarboxyethyl)-AMP = fumarate + AMP [RHEA:16853]
  (2S)-2-[5-amino-1-(5-phospho-beta-D-ribosyl)imidazole-4-carboxamido]succinate = 5-amino-1-(5-phospho-beta-D-ribosyl)imidazole-4-carboxamide + fumarate [RHEA:23920]
